Phytohormone action > jasmonic acid > biosynthesis > allene oxidase synthase (AOS)
Oryza alta, MapMan bin assignment (PLAZA 5.0)

Identifier: 11.7.1.3
Parent bin: Phytohormone action > jasmonic acid > biosynthesis

Genes assigned to this bin (7):
GWHGAZTO026864, GWHGAZTO068915, GWHGAZTO001280, GWHGAZTO022874, GWHGAZTO068911, GWHGAZTO017202, GWHGAZTO076756
